Citric acid cycle in Photobacterium phosphoreum
Subsystem of Photobacterium_phosphoreum_S39_bc34 (TheMEMOLab/SalmonMicrobialGenomeAtlas_SMGA), a genome-scale metabolic model of Photobacterium phosphoreum. It holds 18 reactions and 21 genes.

1. aconitase (half-reaction A, Citrate hydro-lyase) (ACONTa), EC 4.2.1.3
   Citrate <-> cis-Aconitate + H2O  (cytosol)
   Genes: Photobacterium_phosphoreum_S39_bc34__testmultiplegenomes.RAST.CDS.2234

2. aconitase (half-reaction B, Isocitrate hydro-lyase) (ACONTb), EC 4.2.1.3
   cis-Aconitate + H2O <-> Isocitrate  (cytosol)
   Genes: Photobacterium_phosphoreum_S39_bc34__testmultiplegenomes.RAST.CDS.2234

3. Isocitrate lyase (ICL), EC 4.1.3.1
   Isocitrate -> glyoxylate + Succinate  (cytosol)
   Genes: Photobacterium_phosphoreum_S39_bc34__testmultiplegenomes.RAST.CDS.1253

4. succinate dehydrogenase (SUCD1), EC 1.3.5.1
   FAD + Succinate <-> FADH2 + Fumarate  (cytosol)
   Genes: Photobacterium_phosphoreum_S39_bc34__testmultiplegenomes.RAST.CDS.955 or Photobacterium_phosphoreum_S39_bc34__testmultiplegenomes.RAST.CDS.956 or Photobacterium_phosphoreum_S39_bc34__testmultiplegenomes.RAST.CDS.1627 or Photobacterium_phosphoreum_S39_bc34__testmultiplegenomes.RAST.CDS.1628

5. fumarate reductase (FRD2)
   Fumarate + Menaquinol 8 -> Menaquinone 8 + Succinate  (cytosol)
   Genes: Photobacterium_phosphoreum_S39_bc34__testmultiplegenomes.RAST.CDS.1627 and Photobacterium_phosphoreum_S39_bc34__testmultiplegenomes.RAST.CDS.956 and Photobacterium_phosphoreum_S39_bc34__testmultiplegenomes.RAST.CDS.955 and Photobacterium_phosphoreum_S39_bc34__testmultiplegenomes.RAST.CDS.1628

6. succinate dehydrogenase (irreversible) (SUCDi)
   Ubiquinone-8 + Succinate -> Fumarate + Ubiquinol-8  (cytosol)
   Genes: Photobacterium_phosphoreum_S39_bc34__testmultiplegenomes.RAST.CDS.1625 or (Photobacterium_phosphoreum_S39_bc34__testmultiplegenomes.RAST.CDS.1628 and Photobacterium_phosphoreum_S39_bc34__testmultiplegenomes.RAST.CDS.956 and Photobacterium_phosphoreum_S39_bc34__testmultiplegenomes.RAST.CDS.955 and Photobacterium_phosphoreum_S39_bc34__testmultiplegenomes.RAST.CDS.1627) or Photobacterium_phosphoreum_S39_bc34__testmultiplegenomes.RAST.CDS.953 or Photobacterium_phosphoreum_S39_bc34__testmultiplegenomes.RAST.CDS.954 or Photobacterium_phosphoreum_S39_bc34__testmultiplegenomes.RAST.CDS.1626

7. fumarate reductase (FRD3), EC 1.3.99.1
   2-Demethylmenaquinol 8 + Fumarate -> 2-Demethylmenaquinone 8 + Succinate  (cytosol)
   Genes: Photobacterium_phosphoreum_S39_bc34__testmultiplegenomes.RAST.CDS.1627 and Photobacterium_phosphoreum_S39_bc34__testmultiplegenomes.RAST.CDS.1628 and Photobacterium_phosphoreum_S39_bc34__testmultiplegenomes.RAST.CDS.956 and Photobacterium_phosphoreum_S39_bc34__testmultiplegenomes.RAST.CDS.955

8. succinyl-CoA synthetase (ADP-forming) (SUCOAS), EC 6.2.1.5
   ATP + CoA + Succinate <-> ADP + phosphate + Succinyl-CoA  (cytosol)
   Genes: Photobacterium_phosphoreum_S39_bc34__testmultiplegenomes.RAST.CDS.949 and Photobacterium_phosphoreum_S39_bc34__testmultiplegenomes.RAST.CDS.950

9. succinyl-CoA:enzyme N6-(dihydrolipoyl)lysine S-succinyltransferase, irreversible (r0556ci)
   dihydrolipoamide + Succinyl-CoA -> S-Succinyldihydrolipoamide + CoA  (cytosol)
   Genes: Photobacterium_phosphoreum_S39_bc34__testmultiplegenomes.RAST.CDS.951

10. 3-Carboxy-1-hydroxypropyl-ThPP:lipoamide (3CARLPDH)
   3-Carboxy-1-hydroxypropyl-ThPP + lipoamide <-> S-Succinyldihydrolipoamide + Thiamine diphosphate  (cytosol)
   Genes: Photobacterium_phosphoreum_S39_bc34__testmultiplegenomes.RAST.CDS.952

11. 2-oxoglutarate dehydrogenase (r0163c)
   2-Oxoglutarate + H+ + Thiamine diphosphate -> 3-Carboxy-1-hydroxypropyl-ThPP + CO2  (cytosol)
   Genes: Photobacterium_phosphoreum_S39_bc34__testmultiplegenomes.RAST.CDS.952

12. fumarate reductase (FRD7)
   Fumarate + Ubiquinol-8 -> Ubiquinone-8 + Succinate  (cytosol)

13. Fumarase (FUM), EC 4.2.1.2
   Fumarate + H2O <-> L-malate  (cytosol)
   Genes: Photobacterium_phosphoreum_S39_bc34__testmultiplegenomes.RAST.CDS.3304 or Photobacterium_phosphoreum_S39_bc34__testmultiplegenomes.RAST.CDS.769

14. Malate Dehydrogenase (MDH), EC 1.1.1.299, 1.1.1.37
   L-malate + NAD+ <-> H+ + NADH + Oxaloacetate  (cytosol)
   Genes: Photobacterium_phosphoreum_S39_bc34__testmultiplegenomes.RAST.CDS.1554

15. Oxaloacetate synthase, reversible (OAASr)
   Citrate + CoA + H+ <-> Acetyl-CoA + H2O + Oxaloacetate  (cytosol)
   Genes: Photobacterium_phosphoreum_S39_bc34__testmultiplegenomes.RAST.CDS.958

16. phosphoenolpyruvate carboxykinase (PPCK), EC 4.1.1.49
   ATP + Oxaloacetate -> ADP + CO2 + Phosphoenolpyruvate  (cytosol)
   Genes: Photobacterium_phosphoreum_S39_bc34__testmultiplegenomes.RAST.CDS.1722

17. malic enzyme (NAD) (ME1), EC 1.1.1.38, 1.1.1.39
   L-malate + NAD+ -> CO2 + NADH + Pyruvate  (cytosol)
   Genes: Photobacterium_phosphoreum_S39_bc34__testmultiplegenomes.RAST.CDS.4195 or Photobacterium_phosphoreum_S39_bc34__testmultiplegenomes.RAST.CDS.473

18. succinate dehyrdogenase (SUCD4)
   FADH2 + Ubiquinone-8 <-> FAD + Ubiquinol-8  (cytosol)
   Genes: Photobacterium_phosphoreum_S39_bc34__testmultiplegenomes.RAST.CDS.956 or Photobacterium_phosphoreum_S39_bc34__testmultiplegenomes.RAST.CDS.955

Genes: Photobacterium_phosphoreum_S39_bc34__testmultiplegenomes.RAST.CDS.952, Photobacterium_phosphoreum_S39_bc34__testmultiplegenomes.RAST.CDS.2234, Photobacterium_phosphoreum_S39_bc34__testmultiplegenomes.RAST.CDS.1627, Photobacterium_phosphoreum_S39_bc34__testmultiplegenomes.RAST.CDS.956, Photobacterium_phosphoreum_S39_bc34__testmultiplegenomes.RAST.CDS.955, Photobacterium_phosphoreum_S39_bc34__testmultiplegenomes.RAST.CDS.1628, Photobacterium_phosphoreum_S39_bc34__testmultiplegenomes.RAST.CDS.3304, Photobacterium_phosphoreum_S39_bc34__testmultiplegenomes.RAST.CDS.769, Photobacterium_phosphoreum_S39_bc34__testmultiplegenomes.RAST.CDS.1253, Photobacterium_phosphoreum_S39_bc34__testmultiplegenomes.RAST.CDS.1554, Photobacterium_phosphoreum_S39_bc34__testmultiplegenomes.RAST.CDS.4195, Photobacterium_phosphoreum_S39_bc34__testmultiplegenomes.RAST.CDS.473, Photobacterium_phosphoreum_S39_bc34__testmultiplegenomes.RAST.CDS.958, Photobacterium_phosphoreum_S39_bc34__testmultiplegenomes.RAST.CDS.1722, Photobacterium_phosphoreum_S39_bc34__testmultiplegenomes.RAST.CDS.1625, Photobacterium_phosphoreum_S39_bc34__testmultiplegenomes.RAST.CDS.953, Photobacterium_phosphoreum_S39_bc34__testmultiplegenomes.RAST.CDS.954, Photobacterium_phosphoreum_S39_bc34__testmultiplegenomes.RAST.CDS.1626, Photobacterium_phosphoreum_S39_bc34__testmultiplegenomes.RAST.CDS.949, Photobacterium_phosphoreum_S39_bc34__testmultiplegenomes.RAST.CDS.950, Photobacterium_phosphoreum_S39_bc34__testmultiplegenomes.RAST.CDS.951